Organism: Fragaria vesca
Source: MapMan bin assignment (PLAZA 5.0)

Genes assigned to this bin (2):
- FvH4_6g21050
- FvH4_5g36800

MapMan bin: Chromatin organisation > post-translational histone modification > histone lysine methylation > JmjC group histone demethylase activities > histone demethylase (JMJD6)
Identifier: 12.3.3.8.3
Parent bin: Chromatin organisation > post-translational histone modification > histone lysine methylation > JmjC group histone demethylase activities
